L-proline biosynthesis in Virgisporangium aliadipatigenens

Class: Amino-acid biosynthesis. Proteins placed by automatic annotation (unreviewed entries).

Sub-pathway: L-glutamate 5-semialdehyde from L-glutamate
Step 1 of 2: glutamate 5-kinase (EC 2.7.2.11). Genes: proB (Val02_15040, A0A8J3YIM7)
  L-glutamate + ATP = L-glutamyl 5-phosphate + ADP [RHEA:14877]
Step 2 of 2: glutamate-5-semialdehyde dehydrogenase (EC 1.2.1.41). Genes: proA (Val02_15030, A0A8J3YHW8)
  L-glutamate 5-semialdehyde + phosphate + NADP(+) = L-glutamyl 5-phosphate + NADPH + H(+) [RHEA:19541]

Sub-pathway: L-proline from L-glutamate 5-semialdehyde
Step 1 of 1: pyrroline-5-carboxylate reductase (EC 1.5.1.2). Genes: proC (Val02_67210, A0A8J3YTZ5)
  L-proline + NAD(+) = (S)-1-pyrroline-5-carboxylate + NADH + 2 H(+) [RHEA:14105]
  L-proline + NADP(+) = (S)-1-pyrroline-5-carboxylate + NADPH + 2 H(+) [RHEA:14109]

Not placed at a step:
Other members. Genes: rocD (Val02_39290, A0A8J3YMZ3)
